Pathway: Base excision repair - Lolium perenne (perennial ryegrass)
KEGG pathway lper03410
Organism: Lolium perenne (perennial ryegrass) (Eukaryotes > Plants > Monocots > Grass family)
Genes are placed on KEGG's reference pathway by orthology. The organism may not use every step.
Class: Genetic Information Processing > Replication and repair

Base excision repair (BER) is the predominant DNA damage repair pathway for the processing of small base lesions, derived from oxidation and alkylation damages. BER is normally defined as DNA repair initiated by lesion-specific DNA glycosylases and completed by either of the two sub-pathways: short-patch BER where only one nucleotide is replaced and long-patch BER where 2-13 nucleotides are replaced. Each sub-pathway of BER relies on the formation of protein complexes that assemble at the site of the DNA lesion and facilitate repair in a coordinated fashion. This process of complex formation appears to provide an increase in specificity and efficiency to the BER pathway, thereby facilitating the maintenance of genome integrity by preventing the accumulation of highly toxic repair intermediates.

Genes
- 127344139: DNA-(apurinic or apyrimidinic site) endonuclease, chloroplastic-like isoform X1 [K01142; EC 3.1.11.2]
- 127344141: DNA-(apurinic or apyrimidinic site) endonuclease, chloroplastic-like [K01142; EC 3.1.11.2]
- 127301547: uncharacterized protein LOC127301547 [K01246; EC 3.2.2.20]
- 127317583: uncharacterized protein LOC127317583 [K01246; EC 3.2.2.20]
- 127323765: uncharacterized protein LOC127323765 [K01246; EC 3.2.2.20]
- 127335442: uncharacterized protein LOC127335442 [K01246; EC 3.2.2.20]
- 127344117: uncharacterized protein LOC127344117 [K01246; EC 3.2.2.20]
- 127326294: DNA-3-methyladenine glycosylase 1-like [K01247; EC 3.2.2.21]
- 127327668: alkylbase DNA glycosidase-like protein mag2 isoform X1 [K01247; EC 3.2.2.21]
- 127323149: DNA polymerase epsilon catalytic subunit A-like isoform X1 [K02324; EC 2.7.7.7]
- 127299184: DNA polymerase epsilon subunit B-like [K02325; EC 2.7.7.7]
- 127318421: DNA polymerase epsilon subunit B-like [K02325; EC 2.7.7.7]
- 127303066: DNA polymerase II subunit B4-like [K02326; EC 2.7.7.7]
- 127294805: DNA polymerase delta catalytic subunit [K02327; EC 2.7.7.7]
- 127297238: DNA polymerase delta subunit 2 [K02328]
- 127326264: DNA polymerase I A, chloroplastic-like isoform X1 [K02335; EC 2.7.7.7]
- 127336982: DNA polymerase I A, chloroplastic-like [K02335; EC 2.7.7.7]
- 127341783: DNA polymerase delta subunit 3 [K03504]
- 127302456: uncharacterized protein [K03505]
- 127317506: DNA polymerase lambda [K03512; EC 2.7.7.7, 4.2.99.-]
- 127300746: adenine DNA glycosylase [K03575; EC 3.2.2.31]
- 127337197: uracil-DNA glycosylase, mitochondrial isoform X1 [K03648; EC 3.2.2.27]
- 127306031: DNA-3-methyladenine glycosylase-like [K03652; EC 3.2.2.21]
- 127306032: DNA-3-methyladenine glycosylase-like [K03652; EC 3.2.2.21]
- 127306033: DNA-3-methyladenine glycosylase-like [K03652; EC 3.2.2.21]
- 127334516: N-glycosylase/DNA lyase OGG1 [K03660; EC 3.2.2.-, 4.2.99.18]
- 127305492: proliferating cell nuclear antigen [K04802]
- 127321345: poly(ADP-ribose) glycohydrolase 1-like [K07759; EC 3.2.1.143]
- 127343766: polynucleotide 3'-phosphatase ZDP-like isoform X1 [K08073; EC 3.1.3.32, 2.7.1.78]
- 127316817: formamidopyrimidine-DNA glycosylase [K10563; EC 3.2.2.23, 4.2.99.18]
- 127301569: DNA ligase 1-like [K10747; EC 6.5.1.1, 6.5.1.6, 6.5.1.7]
- 127295165: replication factor C subunit 1 [K10754]
- 127293948: endonuclease III homolog 1, chloroplastic-like isoform X1 [K10773; EC 3.2.2.-, 4.2.99.18]
- 127317494: putative DNA glycosylase At3g47830 [K10773; EC 3.2.2.-, 4.2.99.18]
- 127305509: poly [ADP-ribose] polymerase 2-A-like isoform X1 [K10798, K28005; EC 2.4.2.-, 2.4.2.30]
- 127326944: poly [ADP-ribose] polymerase 2 [K10798, K28005; EC 2.4.2.-, 2.4.2.30]
- 127334624: protein ADP-ribosyltransferase PARP3 isoform X1 [K10798; EC 2.4.2.-]
- 127311347: DNA-repair protein XRCC1 [K10803]
- 127295805: transcription factor bHLH140 [K10863; EC 3.6.1.70, 3.6.1.71, 3.6.1.72]
- 127345615: poly [ADP-ribose] polymerase 1-like [K24070; EC 2.4.2.30]
- 127345621: poly [ADP-ribose] polymerase 1-like [K24070; EC 2.4.2.30]
- 127345622: poly [ADP-ribose] polymerase 1-like [K24070; EC 2.4.2.30]
